One subsystem of EMBL GEMs Phycicoccus jejuensis NRRL B 24460, a genome-scale metabolic model of Phycicoccus jejuensis NRRL B 24460: 33 reactions and 28 genes.
The model file names no subsystems; reactions are grouped by the subsystem or pathway that their identifiers have in BiGG, VMH, KEGG or MetaCyc, so a group may be only a fragment of its pathway.

1. Acetylornithine deacetylase, EC 3.5.1.16
   N2-Acetyl-L-ornithine + H2O -> Acetate + Ornithine  (cytosol)
   Genes: WP_051750341.1

2. Ornithine carbamoyltransferase, EC 2.1.3.3
   Carbamoyl phosphate + Ornithine <-> L-Citrulline + H+ + Phosphate  (cytosol)
   Genes: WP_030529369.1

3. Argininosuccinate synthase, EC 6.3.4.5
   L-Aspartate + ATP + L-Citrulline -> AMP + N(omega)-(L-Arginino)succinate + H+ + Diphosphate  (cytosol)
   Genes: WP_030529432.1

4. Argininosuccinate lyase, EC 4.3.2.1
   N(omega)-(L-Arginino)succinate <-> L-Arginine + Fumarate  (cytosol)
   Genes: WP_030529432.1 or WP_036830527.1

5. Arginine decarboxylase, EC 4.1.1.19
   L-Arginine + H+ -> Agmatine + CO2  (cytosol)
   Genes: WP_030527571.1

6. Ornithine Decarboxylase, EC 4.1.1.17
   H+ + Ornithine -> CO2 + Putrescine  (cytosol)
   Genes: WP_030527571.1

7. Putrescine Transaminase, EC 2.6.1.82
   2-Oxoglutarate + Putrescine -> 4-Aminobutanal + L-Glutamate  (cytosol)

8. Aminobutyraldehyde dehydrogenase, EC 1.2.1.3
   4-Aminobutanal + H2O + NAD+ -> 4-Aminobutanoate + 2 H+ + NADH  (cytosol)
   Genes: WP_030527715.1 or WP_030528000.1

9. 4-aminobutyrate transaminase, EC 2.6.1.19
   4-Aminobutanoate + 2-Oxoglutarate -> L-Glutamate + Succinic semialdehyde  (cytosol)
   Genes: WP_030527842.1 or WP_030528605.1

10. N-acetylglutamate synthase, EC 2.3.1.1
   Acetyl-CoA + L-Glutamate -> N-Acetyl-L-glutamate + CoA + H+  (cytosol)
   Genes: WP_030529372.1 or WP_051749952.1

11. Acetylglutamate kinase, EC 2.7.2.8
   N-Acetyl-L-glutamate + ATP -> N-Acetyl-L-glutamyl 5-phosphate + ADP  (cytosol)
   Genes: WP_030529371.1

12. N-acetyl-g-glutamyl-phosphate reductase, EC 1.2.1.38
   N-Acetyl-L-glutamate 5-semialdehyde + NADP+ + Phosphate <-> N-Acetyl-L-glutamyl 5-phosphate + H+ + NADPH  (cytosol)
   Genes: WP_030529374.1

13. Acetylornithine transaminase, EC 2.6.1.11
   N2-Acetyl-L-ornithine + 2-Oxoglutarate <-> N-Acetyl-L-glutamate 5-semialdehyde + L-Glutamate  (cytosol)
   Genes: WP_030529370.1

14. N-acetylornithine deacetylase
   N-Acetyl-L-glutamate 5-semialdehyde + H2O -> Acetate + L-Glutamate 5-semialdehyde  (cytosol)
   Genes: WP_051750341.1

15. L-glutamate 5-semialdehyde dehydratase (spontaneous)
   L-Glutamate 5-semialdehyde -> 1-Pyrroline-5-carboxylate + H+ + H2O  (cytosol)
   Genes: none (spontaneous)

16. 1-pyrroline-5-carboxylate dehydrogenase, EC 1.5.1.12
   1-Pyrroline-5-carboxylate + 2 H2O + NAD+ -> L-Glutamate + H+ + NADH  (cytosol)
   Genes: WP_030527576.1

17. Glutamate 5-kinase, EC 2.7.2.11
   ATP + L-Glutamate -> ADP + L-Glutamate 5-phosphate  (cytosol)
   Genes: WP_030528063.1

18. Glutamate-5-semialdehyde dehydrogenase, EC 1.2.1.41
   L-Glutamate 5-phosphate + H+ + NADPH -> L-Glutamate 5-semialdehyde + NADP+ + Phosphate  (cytosol)
   Genes: WP_030528065.1

19. Glutamate 5 semialdehyde dehydrogenase, EC 1.2.1.41
   L-Glutamate 5-phosphate + H+ + NADH -> L-Glutamate 5-semialdehyde + NAD+ + Phosphate  (cytosol)
   Genes: WP_030528065.1

20. 2-keto-4-methylthiobutyrate transamination, EC 2.6.1.5, 2.6.1.57
   L-Glutamate + 2-keto-4-methylthiobutyrate -> 2-Oxoglutarate + L-Methionine  (cytosol)
   Genes: WP_030527112.1

21. Ornithine transaminase, EC 2.6.1.13
   2-Oxoglutarate + Ornithine -> L-Glutamate + L-Glutamate 5-semialdehyde  (cytosol)
   Genes: WP_030528127.1

22. Pyrroline-5-carboxylate reductase, EC 1.5.1.2
   1-Pyrroline-5-carboxylate + 2 H+ + NADPH -> NADP+ + L-Proline  (cytosol)
   Genes: WP_030526665.1

23. Proline dehydrogenase, EC 1.5.99.8
   FAD + L-Proline -> 1-Pyrroline-5-carboxylate + FADH2 + H+  (cytosol)
   Genes: WP_030526664.1

24. Pyrroline-5-carboxylate reductase(nadh), EC 1.5.99.8
   1-Pyrroline-5-carboxylate + 2 H+ + NADH -> NAD+ + L-Proline  (cytosol)
   Genes: WP_030526665.1

25. Succinate-semialdehyde dehydrogenase (NAD), EC 1.2.1.24
   H2O + NAD+ + Succinic semialdehyde -> 2 H+ + NADH + Succinate  (cytosol)
   Genes: WP_030527976.1 or WP_030528006.1 or (WP_030527976.1 and WP_030528807.1)

26. Succinate-semialdehyde dehydrogenase (NADP), EC 1.2.1.79
   H2O + NADP+ + Succinic semialdehyde -> 2 H+ + NADPH + Succinate  (cytosol)
   Genes: WP_030527976.1 or WP_030528006.1 or WP_030528807.1 or (WP_030527976.1 and WP_030528807.1)

27. Spermidine synthase, EC 2.5.1.16
   S-Adenosylmethioninamine + Putrescine -> 5-Methylthioadenosine + H+ + Spermidine  (cytosol)

28. 5  methylthioadenosine phosphorylase, EC 2.4.2.28
   5-Methylthioadenosine + Phosphate -> Adenine + 5-Methylthio-5-deoxy-D-ribose 1-phosphate  (cytosol)
   Genes: WP_036828595.1

29. 5-methylthioribose-1-phosphate isomerase, EC 5.3.1.23
   5-Methylthio-5-deoxy-D-ribose 1-phosphate <-> 5-Methylthio-5-deoxy-D-ribulose 1-phosphate  (cytosol)
   Genes: WP_030528173.1

30. 5-Methylthio-5-deoxy-D-ribulose 1-phosphate dehydratase, EC 4.2.1.109
   5-Methylthio-5-deoxy-D-ribulose 1-phosphate -> H2O + 2,3-diketo-5-methylthio-1-phosphopentane  (cytosol)

31. 2 3 diketo 5 methylthio 1 phosphopentane degradation reaction
   3 H2O + 2,3-diketo-5-methylthio-1-phosphopentane -> Formate + 6 H+ + Phosphate + 2-keto-4-methylthiobutyrate  (cytosol)

32. Adenosylmethionine decarboxylase, EC 4.1.1.50
   S-Adenosyl-L-methionine + H+ -> S-Adenosylmethioninamine + CO2  (cytosol)

33. Carbamoyl-phosphate synthase (glutamine-hydrolysing), EC 6.3.5.5
   2 ATP + L-Glutamine + H2O + Bicarbonate -> 2 ADP + Carbamoyl phosphate + L-Glutamate + 2 H+ + Phosphate  (cytosol)
   Genes: WP_030528284.1 or WP_030528285.1

Genes: WP_030527842.1, WP_030528605.1, WP_030527715.1, WP_030528000.1, WP_030529371.1, WP_030529372.1, WP_051749952.1, WP_051750341.1, WP_030529370.1, WP_030529374.1, WP_030527571.1, WP_030529432.1, WP_036830527.1, WP_030528284.1, WP_030528285.1, WP_030528065.1, WP_030528063.1, WP_036828595.1, WP_030528173.1, WP_030529369.1, WP_030528127.1, WP_030527576.1, WP_030526665.1, WP_030526664.1, WP_030527976.1, WP_030528006.1, WP_030528807.1, WP_030527112.1

Subsystem: Arginine and proline metabolism